Organism: Malus domestica
Source: PlantRegMap (part 2 of 2)
Method: promoter scan with the factor's binding motif, no further support

Genes with the motif in their promoter, continued:
MDP0000273436, MDP0000273477, MDP0000273501, MDP0000273521, MDP0000273574, MDP0000273597, MDP0000273645, MDP0000273754, MDP0000273839, MDP0000273872, MDP0000273964, MDP0000273966, MDP0000274039, MDP0000274148, MDP0000274344, MDP0000274495, MDP0000274560, MDP0000274864, MDP0000275331, MDP0000275412, MDP0000275415, MDP0000275550, MDP0000275564, MDP0000275713, MDP0000275751,
MDP0000275804, MDP0000275840, MDP0000276120, MDP0000276227, MDP0000276272, MDP0000276327, MDP0000276433, MDP0000276616, MDP0000276749, MDP0000276802, MDP0000276970, MDP0000277027, MDP0000277055, MDP0000277099, MDP0000277517, MDP0000277542, MDP0000277733, MDP0000277759, MDP0000277815, MDP0000277822, MDP0000277887, MDP0000277912, MDP0000278218, MDP0000278359, MDP0000278433,
MDP0000278543, MDP0000278575, MDP0000278716, MDP0000278731, MDP0000278837, MDP0000278885, MDP0000278963, MDP0000279204, MDP0000279256, MDP0000279447, MDP0000279515, MDP0000279648, MDP0000279740, MDP0000279807, MDP0000280027, MDP0000280036, MDP0000280059, MDP0000280252, MDP0000280395, MDP0000280551, MDP0000280700, MDP0000281060, MDP0000281065, MDP0000281302, MDP0000281391,
MDP0000281427, MDP0000281481, MDP0000281618, MDP0000281672, MDP0000281828, MDP0000281928, MDP0000282006, MDP0000282276, MDP0000282556, MDP0000282658, MDP0000282687, MDP0000282789, MDP0000282827, MDP0000282906, MDP0000283032, MDP0000283058, MDP0000283089, MDP0000283193, MDP0000283359, MDP0000283465, MDP0000283534, MDP0000283542, MDP0000283684, MDP0000283735, MDP0000284049,
MDP0000284211, MDP0000284426, MDP0000284571, MDP0000284572, MDP0000284599, MDP0000284624, MDP0000284833, MDP0000284899, MDP0000285050, MDP0000285587, MDP0000285729, MDP0000285839, MDP0000285880, MDP0000286043, MDP0000286087, MDP0000286135, MDP0000286316, MDP0000286322, MDP0000286554, MDP0000286665, MDP0000286761, MDP0000286762, MDP0000286821, MDP0000286910, MDP0000286949,
MDP0000287077, MDP0000287146, MDP0000287206, MDP0000287288, MDP0000287435, MDP0000287566, MDP0000287857, MDP0000287890, MDP0000288128, MDP0000288192, MDP0000288199, MDP0000288239, MDP0000288409, MDP0000288513, MDP0000288728, MDP0000288891, MDP0000288897, MDP0000289005, MDP0000289008, MDP0000289061, MDP0000289149, MDP0000289241, MDP0000289400, MDP0000289424, MDP0000289429,
MDP0000289669, MDP0000289855, MDP0000290200, MDP0000290272, MDP0000290291, MDP0000290365, MDP0000290374, MDP0000290378, MDP0000290380, MDP0000290457, MDP0000290496, MDP0000290884, MDP0000290935, MDP0000291244, MDP0000291419, MDP0000291595, MDP0000291802, MDP0000291986, MDP0000292247, MDP0000292272, MDP0000292287, MDP0000292349, MDP0000292565, MDP0000292604, MDP0000292816,
MDP0000292901, MDP0000293008, MDP0000293049, MDP0000293203, MDP0000293324, MDP0000293559, MDP0000293745, MDP0000293856, MDP0000293923, MDP0000294006, MDP0000294108, MDP0000294110, MDP0000294124, MDP0000294203, MDP0000294250, MDP0000294329, MDP0000294395, MDP0000294407, MDP0000294430, MDP0000294568, MDP0000294583, MDP0000294700, MDP0000294750, MDP0000294856, MDP0000295032,
MDP0000295072, MDP0000295151, MDP0000295196, MDP0000295223, MDP0000295258, MDP0000295261, MDP0000295518, MDP0000295688, MDP0000295921, MDP0000295963, MDP0000296061, MDP0000296304, MDP0000296334, MDP0000296357, MDP0000296364, MDP0000296545, MDP0000296619, MDP0000296681, MDP0000296689, MDP0000296799, MDP0000296859, MDP0000296871, MDP0000296995, MDP0000297011, MDP0000297044,
MDP0000297159, MDP0000297372, MDP0000297413, MDP0000297456, MDP0000297521, MDP0000297569, MDP0000297900, MDP0000298133, MDP0000298200, MDP0000298240, MDP0000298244, MDP0000298512, MDP0000298711, MDP0000299112, MDP0000299134, MDP0000299245, MDP0000299975, MDP0000299981, MDP0000300363, MDP0000300423, MDP0000300491, MDP0000300519, MDP0000300811, MDP0000301135, MDP0000301141,
MDP0000301177, MDP0000301199, MDP0000301254, MDP0000301262, MDP0000301546, MDP0000301610, MDP0000301638, MDP0000301743, MDP0000301813, MDP0000301925, MDP0000301950, MDP0000302120, MDP0000302151, MDP0000302198, MDP0000302222, MDP0000302386, MDP0000302701, MDP0000302754, MDP0000302847, MDP0000302859, MDP0000302966, MDP0000303078, MDP0000303249, MDP0000303455, MDP0000303499,
MDP0000303619, MDP0000303625, MDP0000303662, MDP0000303666, MDP0000303794, MDP0000303798, MDP0000303971, MDP0000304061, MDP0000304216, MDP0000304285, MDP0000304455, MDP0000304468, MDP0000304469, MDP0000304471, MDP0000304527, MDP0000305210, MDP0000305441, MDP0000305547, MDP0000305676, MDP0000305859, MDP0000306054, MDP0000306185, MDP0000306200, MDP0000306338, MDP0000306426,
MDP0000306453, MDP0000306593, MDP0000306626, MDP0000306640, MDP0000306656, MDP0000306669, MDP0000306712, MDP0000306800, MDP0000306888, MDP0000307308, MDP0000307451, MDP0000307578, MDP0000307703, MDP0000307957, MDP0000308034, MDP0000308048, MDP0000308222, MDP0000308433, MDP0000308556, MDP0000308706, MDP0000308711, MDP0000308938, MDP0000308954, MDP0000309192, MDP0000309239,
MDP0000309254, MDP0000309512, MDP0000309677, MDP0000309902, MDP0000309903, MDP0000309992, MDP0000310003, MDP0000310013, MDP0000310121, MDP0000310430, MDP0000310475, MDP0000310520, MDP0000311284, MDP0000311320, MDP0000311341, MDP0000311434, MDP0000311435, MDP0000311632, MDP0000311698, MDP0000311705, MDP0000311908, MDP0000311911, MDP0000311964, MDP0000311982, MDP0000312016,
MDP0000312105, MDP0000312312, MDP0000312417, MDP0000312563, MDP0000312604, MDP0000312626, MDP0000312748, MDP0000312751, MDP0000312875, MDP0000312896, MDP0000313033, MDP0000313034, MDP0000313066, MDP0000313374, MDP0000313439, MDP0000313559, MDP0000313615, MDP0000313668, MDP0000313843, MDP0000313897, MDP0000313984, MDP0000314043, MDP0000314116, MDP0000314369, MDP0000314861,
MDP0000314866, MDP0000314954, MDP0000315049, MDP0000315050, MDP0000315197, MDP0000315369, MDP0000315650, MDP0000315678, MDP0000315705, MDP0000315706, MDP0000315936, MDP0000316000, MDP0000316085, MDP0000316345, MDP0000316383, MDP0000316545, MDP0000316855, MDP0000316955, MDP0000316985, MDP0000317352, MDP0000317400, MDP0000317523, MDP0000317575, MDP0000317596, MDP0000317654,
MDP0000317667, MDP0000317763, MDP0000318218, MDP0000318348, MDP0000318603, MDP0000318858, MDP0000318891, MDP0000318900, MDP0000319120, MDP0000319369, MDP0000319601, MDP0000319763, MDP0000319776, MDP0000319920, MDP0000320006, MDP0000320033, MDP0000320059, MDP0000320062, MDP0000320080, MDP0000320114, MDP0000320151, MDP0000320213, MDP0000320467, MDP0000320480, MDP0000320489,
MDP0000320511, MDP0000320551, MDP0000320612, MDP0000320684, MDP0000320685, MDP0000320719, MDP0000320747, MDP0000320797, MDP0000320961, MDP0000320993, MDP0000320994, MDP0000321007, MDP0000321072, MDP0000321157, MDP0000321191, MDP0000321308, MDP0000321404, MDP0000321445, MDP0000321492, MDP0000321679, MDP0000321680, MDP0000321763, MDP0000321774, MDP0000321776, MDP0000321779,
MDP0000321833, MDP0000321879, MDP0000321984, MDP0000321985, MDP0000322173, MDP0000322282, MDP0000322496, MDP0000322497, MDP0000322575, MDP0000322576, MDP0000322619, MDP0000322637, MDP0000323106, MDP0000323291, MDP0000323330, MDP0000323356, MDP0000323884, MDP0000324381, MDP0000325082, MDP0000325746, MDP0000326727, MDP0000326826, MDP0000327220, MDP0000328588, MDP0000328589,
MDP0000328601, MDP0000330032, MDP0000330033, MDP0000330296, MDP0000331172, MDP0000331764, MDP0000332125, MDP0000332308, MDP0000332351, MDP0000332471, MDP0000333140, MDP0000333194, MDP0000333266, MDP0000333421, MDP0000334305, MDP0000335952, MDP0000336536, MDP0000336864, MDP0000336867, MDP0000338242, MDP0000338365, MDP0000338525, MDP0000339274, MDP0000339435, MDP0000340465,
MDP0000340624, MDP0000341021, MDP0000341357, MDP0000341568, MDP0000341580, MDP0000341784, MDP0000341930, MDP0000342635, MDP0000342671, MDP0000342721, MDP0000342898, MDP0000342950, MDP0000343239, MDP0000343645, MDP0000344348, MDP0000345019, MDP0000345170, MDP0000345322, MDP0000345985, MDP0000346219, MDP0000346562, MDP0000346808, MDP0000347080, MDP0000347202, MDP0000347332,
MDP0000347722, MDP0000349437, MDP0000349628, MDP0000350902, MDP0000351619, MDP0000351627, MDP0000352025, MDP0000353059, MDP0000353109, MDP0000353180, MDP0000353313, MDP0000353819, MDP0000353826, MDP0000353856, MDP0000354047, MDP0000354292, MDP0000355128, MDP0000356032, MDP0000357718, MDP0000357993, MDP0000358034, MDP0000358346, MDP0000358373, MDP0000358391, MDP0000358647,
MDP0000358881, MDP0000358971, MDP0000359053, MDP0000359285, MDP0000359974, MDP0000360526, MDP0000360939, MDP0000361347, MDP0000363200, MDP0000364205, MDP0000364206, MDP0000365663, MDP0000365875, MDP0000366057, MDP0000366843, MDP0000367740, MDP0000368098, MDP0000368495, MDP0000368646, MDP0000368760, MDP0000373126, MDP0000373134, MDP0000373251, MDP0000373256, MDP0000374700,
MDP0000375992, MDP0000376600, MDP0000376952, MDP0000377084, MDP0000377222, MDP0000377232, MDP0000377291, MDP0000378241, MDP0000379391, MDP0000379524, MDP0000379813, MDP0000380269, MDP0000380814, MDP0000381552, MDP0000383765, MDP0000384043, MDP0000384846, MDP0000385140, MDP0000385305, MDP0000385350, MDP0000386504, MDP0000386726, MDP0000388929, MDP0000389097, MDP0000389147,
MDP0000389267, MDP0000391531, MDP0000392194, MDP0000392708, MDP0000395055, MDP0000396030, MDP0000397164, MDP0000398623, MDP0000398639, MDP0000398831, MDP0000399190, MDP0000399495, MDP0000399562, MDP0000399807, MDP0000401219, MDP0000402119, MDP0000402183, MDP0000402198, MDP0000403091, MDP0000403438, MDP0000405831, MDP0000405936, MDP0000405958, MDP0000406020, MDP0000406536,
MDP0000407711, MDP0000408247, MDP0000408297, MDP0000410119, MDP0000410377, MDP0000412417, MDP0000412925, MDP0000413382, MDP0000413609, MDP0000413974, MDP0000415733, MDP0000415972, MDP0000416708, MDP0000417249, MDP0000417686, MDP0000418193, MDP0000418263, MDP0000419045, MDP0000419660, MDP0000419945, MDP0000420216, MDP0000420838, MDP0000421679, MDP0000422409, MDP0000422537,
MDP0000422652, MDP0000423329, MDP0000424218, MDP0000424620, MDP0000425375, MDP0000425942, MDP0000426029, MDP0000426097, MDP0000426372, MDP0000427071, MDP0000427707, MDP0000428602, MDP0000430527, MDP0000430814, MDP0000430897, MDP0000431239, MDP0000433188, MDP0000433548, MDP0000433881, MDP0000434336, MDP0000434391, MDP0000436064, MDP0000437664, MDP0000437676, MDP0000439248,
MDP0000439268, MDP0000440105, MDP0000440599, MDP0000440916, MDP0000441018, MDP0000441149, MDP0000441190, MDP0000441758, MDP0000442206, MDP0000442504, MDP0000442867, MDP0000443824, MDP0000443890, MDP0000446928, MDP0000447157, MDP0000448896, MDP0000449309, MDP0000449352, MDP0000449715, MDP0000449818, MDP0000451021, MDP0000451623, MDP0000451696, MDP0000452189, MDP0000452353,
MDP0000452507, MDP0000452677, MDP0000453217, MDP0000453272, MDP0000454047, MDP0000454719, MDP0000457027, MDP0000458454, MDP0000459293, MDP0000459378, MDP0000459909, MDP0000460309, MDP0000460433, MDP0000460504, MDP0000461150, MDP0000461299, MDP0000461300, MDP0000462091, MDP0000462149, MDP0000462161, MDP0000462686, MDP0000462801, MDP0000462818, MDP0000463259, MDP0000463307,
MDP0000463624, MDP0000463846, MDP0000464755, MDP0000464941, MDP0000465760, MDP0000466074, MDP0000466386, MDP0000467241, MDP0000467244, MDP0000467552, MDP0000468278, MDP0000469192, MDP0000469533, MDP0000470064, MDP0000470263, MDP0000470633, MDP0000471520, MDP0000472380, MDP0000473718, MDP0000473912, MDP0000474481, MDP0000474628, MDP0000476444, MDP0000477774, MDP0000478245,
MDP0000478252, MDP0000478441, MDP0000478512, MDP0000480031, MDP0000480189, MDP0000481590, MDP0000481757, MDP0000484123, MDP0000485243, MDP0000485866, MDP0000486156, MDP0000486576, MDP0000487042, MDP0000487296, MDP0000487357, MDP0000488071, MDP0000488101, MDP0000488113, MDP0000489011, MDP0000489886, MDP0000490200, MDP0000491954, MDP0000492221, MDP0000492501, MDP0000492839,
MDP0000493644, MDP0000494502, MDP0000497396, MDP0000498780, MDP0000499069, MDP0000499282, MDP0000499527, MDP0000499658, MDP0000501226, MDP0000501474, MDP0000501526, MDP0000502378, MDP0000503959, MDP0000505386, MDP0000505483, MDP0000507805, MDP0000507917, MDP0000508809, MDP0000508822, MDP0000511675, MDP0000512630, MDP0000512885, MDP0000514035, MDP0000514717, MDP0000515017,
MDP0000516623, MDP0000518272, MDP0000518347, MDP0000519214, MDP0000519742, MDP0000519909, MDP0000520421, MDP0000520462, MDP0000520489, MDP0000521416, MDP0000522218, MDP0000523812, MDP0000523942, MDP0000523959, MDP0000524262, MDP0000524438, MDP0000524876, MDP0000525980, MDP0000526036, MDP0000528775, MDP0000528870, MDP0000530786, MDP0000530789, MDP0000531055, MDP0000531630,
MDP0000532005, MDP0000532243, MDP0000532342, MDP0000534564, MDP0000534942, MDP0000537022, MDP0000537056, MDP0000537361, MDP0000539565, MDP0000539579, MDP0000540243, MDP0000541640, MDP0000542633, MDP0000543445, MDP0000543544, MDP0000543696, MDP0000545006, MDP0000545042, MDP0000545129, MDP0000545884, MDP0000546454, MDP0000548287, MDP0000548529, MDP0000549006, MDP0000549101,
MDP0000550069, MDP0000550122, MDP0000551496, MDP0000551921, MDP0000552995, MDP0000553864, MDP0000553908, MDP0000556306, MDP0000557134, MDP0000557431, MDP0000557790, MDP0000558221, MDP0000558748, MDP0000559039, MDP0000559105, MDP0000562257, MDP0000563591, MDP0000565177, MDP0000565336, MDP0000565693, MDP0000567118, MDP0000568274, MDP0000568449, MDP0000568851, MDP0000568928,
MDP0000569492, MDP0000569505, MDP0000570859, MDP0000571121, MDP0000571638, MDP0000571945, MDP0000573178, MDP0000573228, MDP0000573665, MDP0000573751, MDP0000573752, MDP0000574982, MDP0000577872, MDP0000578218, MDP0000580721, MDP0000581116, MDP0000581661, MDP0000581822, MDP0000581831, MDP0000582958, MDP0000584432, MDP0000585340, MDP0000586415, MDP0000586630, MDP0000588595,
MDP0000589172, MDP0000589640, MDP0000590966, MDP0000592047, MDP0000593249, MDP0000593683, MDP0000594960, MDP0000596327, MDP0000596598, MDP0000597222, MDP0000598183, MDP0000602757, MDP0000603020, MDP0000604089, MDP0000604702, MDP0000605270, MDP0000607330, MDP0000607841, MDP0000607972, MDP0000608985, MDP0000609820, MDP0000610054, MDP0000612264, MDP0000613300, MDP0000614959,
MDP0000615281, MDP0000616396, MDP0000617021, MDP0000617887, MDP0000617984, MDP0000619147, MDP0000619897, MDP0000620276, MDP0000620459, MDP0000620549, MDP0000622600, MDP0000623346, MDP0000623607, MDP0000624583, MDP0000625066, MDP0000625754, MDP0000626628, MDP0000628093, MDP0000628484, MDP0000629440, MDP0000629527, MDP0000629768, MDP0000630832, MDP0000631128, MDP0000633462,
MDP0000633623, MDP0000634630, MDP0000635624, MDP0000636632, MDP0000641167, MDP0000642051, MDP0000645618, MDP0000648218, MDP0000648997, MDP0000649174, MDP0000649759, MDP0000649912, MDP0000651617, MDP0000652278, MDP0000652524, MDP0000652722, MDP0000653125, MDP0000653525, MDP0000653526, MDP0000653678, MDP0000653877, MDP0000654951, MDP0000656080, MDP0000657423, MDP0000658964,
MDP0000659459, MDP0000659790, MDP0000660304, MDP0000661138, MDP0000661381, MDP0000661831, MDP0000662097, MDP0000663500, MDP0000663723, MDP0000663874, MDP0000665457, MDP0000666136, MDP0000666211, MDP0000666465, MDP0000667377, MDP0000667488, MDP0000668124, MDP0000668137, MDP0000668138, MDP0000669809, MDP0000670832, MDP0000671726, MDP0000671884, MDP0000672153, MDP0000672481,
MDP0000672486, MDP0000672666, MDP0000672760, MDP0000673491, MDP0000673681, MDP0000674266, MDP0000674418, MDP0000675460, MDP0000676168, MDP0000676750, MDP0000676958, MDP0000677634, MDP0000678218, MDP0000678361, MDP0000679635, MDP0000679993, MDP0000680699, MDP0000680893, MDP0000682817, MDP0000682858, MDP0000682953, MDP0000683044, MDP0000684831, MDP0000685116, MDP0000685835,
MDP0000686137, MDP0000686454, MDP0000686503, MDP0000687362, MDP0000688041, MDP0000688394, MDP0000688572, MDP0000688645, MDP0000688928, MDP0000692464, MDP0000694070, MDP0000695359, MDP0000695759, MDP0000696816, MDP0000697407, MDP0000697468, MDP0000697477, MDP0000700383, MDP0000701148, MDP0000701371, MDP0000704497, MDP0000704996, MDP0000705226, MDP0000705325, MDP0000707133,
MDP0000707191, MDP0000707539, MDP0000707798, MDP0000709455, MDP0000710146, MDP0000710349, MDP0000711123, MDP0000711978, MDP0000712610, MDP0000713403, MDP0000713412, MDP0000714219, MDP0000714770, MDP0000715817, MDP0000716032, MDP0000717000, MDP0000718177, MDP0000719015, MDP0000719271, MDP0000722863, MDP0000725449, MDP0000726012, MDP0000728006, MDP0000729348, MDP0000729404,
MDP0000729522, MDP0000731838, MDP0000734166, MDP0000734535, MDP0000736225, MDP0000736236, MDP0000736992, MDP0000737308, MDP0000738303, MDP0000738781, MDP0000739149, MDP0000739210, MDP0000740574, MDP0000740648, MDP0000742797, MDP0000742908, MDP0000743454, MDP0000744216, MDP0000744693, MDP0000745322, MDP0000745503, MDP0000746184, MDP0000746564, MDP0000746621, MDP0000747140,
MDP0000747225, MDP0000748668, MDP0000749281, MDP0000750292, MDP0000750318, MDP0000751985, MDP0000752795, MDP0000753159, MDP0000753318, MDP0000753360, MDP0000753637, MDP0000754298, MDP0000754445, MDP0000755796, MDP0000755889, MDP0000756650, MDP0000757727, MDP0000758655, MDP0000758868, MDP0000759402, MDP0000759530, MDP0000759612, MDP0000760132, MDP0000761794, MDP0000763064,
MDP0000766466, MDP0000766591, MDP0000766635, MDP0000767063, MDP0000767337, MDP0000767560, MDP0000767733, MDP0000767961, MDP0000768644, MDP0000768772, MDP0000769702, MDP0000769868, MDP0000770666, MDP0000770775, MDP0000771254, MDP0000772476, MDP0000772832, MDP0000773166, MDP0000773502, MDP0000773976, MDP0000775051, MDP0000777093, MDP0000779773, MDP0000780353, MDP0000781028,
MDP0000781533, MDP0000782897, MDP0000783120, MDP0000783676, MDP0000783760, MDP0000784121, MDP0000784332, MDP0000785871, MDP0000786620, MDP0000788016, MDP0000788631, MDP0000789845, MDP0000789853, MDP0000790263, MDP0000791226, MDP0000792050, MDP0000792536, MDP0000794077, MDP0000794936, MDP0000795160, MDP0000795319, MDP0000795573, MDP0000796169, MDP0000796469, MDP0000797220,
MDP0000797241, MDP0000797986, MDP0000798169, MDP0000798198, MDP0000799619, MDP0000799890, MDP0000800474, MDP0000800609, MDP0000800945, MDP0000801349, MDP0000801537, MDP0000803411, MDP0000804510, MDP0000804883, MDP0000804946, MDP0000805547, MDP0000805749, MDP0000805832, MDP0000806186, MDP0000807341, MDP0000807553, MDP0000807780, MDP0000809360, MDP0000812018, MDP0000813278,
MDP0000816652, MDP0000818940, MDP0000819132, MDP0000819523, MDP0000819543, MDP0000820525, MDP0000821125, MDP0000822226, MDP0000822541, MDP0000823612, MDP0000823925, MDP0000824044, MDP0000824358, MDP0000824792, MDP0000825285, MDP0000825287, MDP0000825385, MDP0000825977, MDP0000826190, MDP0000827008, MDP0000827881, MDP0000827949, MDP0000828015, MDP0000829503, MDP0000830099,
MDP0000830555, MDP0000830882, MDP0000831505, MDP0000832077, MDP0000833042, MDP0000833274, MDP0000833759, MDP0000834180, MDP0000834854, MDP0000835324, MDP0000837613, MDP0000839828, MDP0000839889, MDP0000840497, MDP0000841134, MDP0000842189, MDP0000843015, MDP0000843169, MDP0000843303, MDP0000843596, MDP0000843744, MDP0000843913, MDP0000844093, MDP0000844514, MDP0000844994,
MDP0000845591, MDP0000845882, MDP0000846028, MDP0000846070, MDP0000846147, MDP0000847124, MDP0000848372, MDP0000849514, MDP0000851102, MDP0000851695, MDP0000853319, MDP0000853654, MDP0000853845, MDP0000854541, MDP0000854949, MDP0000855442, MDP0000856032, MDP0000856286, MDP0000856834, MDP0000859609, MDP0000860039, MDP0000862046, MDP0000862091, MDP0000862147, MDP0000862532,
MDP0000862557, MDP0000864181, MDP0000864969, MDP0000865896, MDP0000867146, MDP0000868044, MDP0000868562, MDP0000869624, MDP0000869939, MDP0000870123, MDP0000870406, MDP0000870821, MDP0000871187, MDP0000872139, MDP0000875729, MDP0000875783, MDP0000877557, MDP0000878773, MDP0000881442, MDP0000883782, MDP0000884053, MDP0000884150, MDP0000884702, MDP0000885435, MDP0000887687,
MDP0000888043, MDP0000889408, MDP0000889536, MDP0000890262, MDP0000890649, MDP0000891103, MDP0000891902, MDP0000892198, MDP0000892438, MDP0000892557, MDP0000893289, MDP0000894933, MDP0000895339, MDP0000895504, MDP0000895592, MDP0000896551, MDP0000897125, MDP0000897968, MDP0000898271, MDP0000898442, MDP0000898826, MDP0000898896, MDP0000899075, MDP0000899916, MDP0000903338,
MDP0000903665, MDP0000905253, MDP0000906542, MDP0000908326, MDP0000909179, MDP0000909962, MDP0000910857, MDP0000911311, MDP0000911607, MDP0000913030, MDP0000913123, MDP0000913332, MDP0000915041, MDP0000915989, MDP0000917005, MDP0000917312, MDP0000917798, MDP0000918514, MDP0000918633, MDP0000919072, MDP0000920009, MDP0000920355, MDP0000921062, MDP0000921515, MDP0000922388,
MDP0000923035, MDP0000923521, MDP0000923954, MDP0000924199, MDP0000928190, MDP0000928679, MDP0000928829, MDP0000928840, MDP0000929403, MDP0000930526, MDP0000930575, MDP0000930760, MDP0000931380, MDP0000932017, MDP0000932944, MDP0000935322, MDP0000937221, MDP0000939108, MDP0000940496, MDP0000941598, MDP0000942905, MDP0000943094, MDP0000943446, MDP0000943585, MDP0000944290,
MDP0000944746, MDP0000944770, MDP0000945492, MDP0000945608, MDP0000945657, MDP0000946378, MDP0000947249, MDP0000947262, MDP0000947641, MDP0000947744, MDP0000949486, MDP0000949917, MDP0000950691, MDP0000951568, MDP0000951638, MDP0000951799, MDP0000951810, MDP0000951961

Regulon: MDP0000628484 targets
